CTP biosynthesis via salvage pathway in Anabas testudineus

Class: Pyrimidine metabolism. Proteins placed by automatic annotation (unreviewed entries).

Sub-pathway: CTP from cytidine
Step 1 of 3: uridine/cytidine kinase (EC 2.7.1.48). Genes: ENSATEG00000000205.3 (A0A3Q1GZD3), UCKL1 (A0A3Q1HHJ9), ENSATEG00000023824.3 (A0A3Q1HHM1), ENSATEG00000008568.3 (A0A3Q1HTL6), ENSATEG00000022736.3 (A0A3Q1KDL1)
  uridine + ATP = UMP + ADP + H(+) [RHEA:16825]
  cytidine + ATP = CMP + ADP + H(+) [RHEA:24674]
Step 1 of 3: uridine/cytidine kinase (EC 2.7.1.48). Genes: UCKL1 (A0A3Q1HHK4), UCK1 (A0A3Q1ILW2), ENSATEG00000023824.3 (A0A3Q1JU95), ENSATEG00000022736.3 (A0A7N5ZU16), ENSATEG00000008568.3 (A0A7N6AIG0), ENSATEG00000000205.3 (A0A7N6FIX6)
  cytidine + ATP = CMP + ADP + H(+) [RHEA:24674]
  uridine + ATP = UMP + ADP + H(+) [RHEA:16825]
